# RNA biosynthesis > RNA polymerase II-dependent transcription > transcription co-activation > MEDIATOR complex > other components > component MED25

Organism: Malus domestica
Source: MapMan bin assignment (PLAZA 5.0)

Genes assigned to this bin (2):
- MD16G1046800
- MD16G1047200

Identifier: 15.3.4.4.5.1
Parent bin: RNA biosynthesis > RNA polymerase II-dependent transcription > transcription co-activation > MEDIATOR complex > other components
